Organism: Petrotoga mexicana DSM 14811. Proteins placed by automatic annotation (unreviewed entries).

Sub-pathway: (S)-tetrahydrodipicolinate from L-aspartate
Step 1 of 4: aspartate kinase (EC 2.7.2.4). Genes: X927_00240 (A0A2K1PFC0)
  L-aspartate + ATP = 4-phospho-L-aspartate + ADP [RHEA:23776]
Step 3 of 4: 4-hydroxy-tetrahydrodipicolinate synthase (EC 4.3.3.7). Genes: dapA (X927_00225, A0A2K1PFB8)
  L-aspartate 4-semialdehyde + pyruvate = (2S,4S)-4-hydroxy-2,3,4,5-tetrahydrodipicolinate + H2O + H(+) [RHEA:34171]
Step 4 of 4: 4-hydroxy-tetrahydrodipicolinate reductase (EC 1.17.1.8). Genes: dapB (X927_00230, A0A2K1PFC8)
  (S)-2,3,4,5-tetrahydrodipicolinate + NADP(+) + H2O = (2S,4S)-4-hydroxy-2,3,4,5-tetrahydrodipicolinate + NADPH + H(+) [RHEA:35331]
  (S)-2,3,4,5-tetrahydrodipicolinate + NAD(+) + H2O = (2S,4S)-4-hydroxy-2,3,4,5-tetrahydrodipicolinate + NADH + H(+) [RHEA:35323]

Sub-pathway: L-lysine from DL-2,6-diaminopimelate
Step 1 of 1: diaminopimelate decarboxylase (EC 4.1.1.20). Genes: lysA (X927_06995, A0A2K1P7X2), X927_00220 (A0A2K1PFC9)
  meso-2,6-diaminopimelate + H(+) = L-lysine + CO2 [RHEA:15101]

Sub-pathway: LL-2,6-diaminopimelate from (S)-tetrahydrodipicolinate (acetylase route)
Step 1 of 3: tetrahydrodipicolinate N-acetyltransferase (EC 2.3.1.89). Genes: dapH (X927_00235, A0A2K1PFC7)
  (S)-2,3,4,5-tetrahydrodipicolinate + acetyl-CoA + H2O = L-2-acetamido-6-oxoheptanedioate + CoA [RHEA:13085]

Pathway: L-lysine biosynthesis via DAP pathway (amino-acid biosynthesis) in Petrotoga mexicana DSM 14811.
